L-serine biosynthesis in Acetobacter pasteurianus NBRC 3278

Class: Amino-acid biosynthesis. Proteins placed by automatic annotation (unreviewed entries).

Sub-pathway: L-serine from 3-phospho-D-glycerate
Step 2 of 3: phosphoserine transaminase (EC 2.6.1.52). Genes: serC (NBRC3278_0036, A0A401WZB9)
  O-phospho-L-serine + 2-oxoglutarate = 3-phosphooxypyruvate + L-glutamate [RHEA:14329]
Step 3 of 3: phosphoserine phosphatase (EC 3.1.3.3). Genes: serB (NBRC3278_1789, A0A401X4J6)
  O-phospho-L-serine + H2O = L-serine + phosphate [RHEA:21208]
  O-phospho-D-serine + H2O = D-serine + phosphate [RHEA:24873]
